A KEGG organism pathway
Organism: Babesia bovis (Eukaryotes > Protists > Alveolates > Apicomplexans)
The steps and any description are KEGG's general ones. This genome's genes are matched to them by orthology.

Genes:
  BBOV_IV011040: Histone-binding protein RBBP4/subunit C of CAF1 complex family protein [K10752]
  BBOV_IV001160: WD domain G-beta repeat family protein [K10752]
  BBOV_IV002040: Ubiquitin-conjugating enzyme E2 D2 [K06689; EC 2.3.2.23]
  BBOV_IV006860: uncharacterized protein [K03094]
  BBOV_IV001730: Ubiquitin carboxyl-terminal hydrolase family protein [K11838; EC 3.4.19.12]
  BBOV_II006230: casein kinase superfamily member [K03115]
  BBOV_IV008950: Casein kinase II regulatory subunit family protein [K03115]
  BBOV_III011020: histone deacetylase family protein [K06067; EC 3.5.1.98]

Name of this pathway: Polycomb repressive complex - Babesia bovis
KEGG pathway bbo03083
Class: Genetic Information Processing > Chromosome
